# Carbohydrate metabolism > fermentation

Organism: Oryza sativa ssp. japonica
Source: MapMan bin assignment (PLAZA 5.0)

Carbohydrate metabolism > fermentation > acetic acid biosynthesis (7):
LOC4350054, LOC4339066, LOC4340725, LOC4332519, LOC4339068, LOC4350053, LOC4324066

Carbohydrate metabolism > fermentation > lactic acid fermentation (2):
LOC4339856, LOC4328012

Identifier: 3.11
Parent bin: Carbohydrate metabolism
Child terms with annotated genes: Carbohydrate metabolism > fermentation > acetic acid biosynthesis (7); Carbohydrate metabolism > fermentation > lactic acid fermentation (2)
